Pathway: Aminobenzoate degradation - Citricoccus sp. SGAir0253
KEGG pathway cig00627
Organism: Citricoccus sp. SGAir0253 (Prokaryotes > Bacteria > Actinomycetota > Citricoccus)
Genes are placed on KEGG's reference pathway by orthology. The organism may not use every step.
Class: Metabolism > Xenobiotics biodegradation and metabolism

Reactions:
Vanillate => 3,4-Dihydroxybenzoate. Vanillate + Tetrahydrofolate <=> 3,4-Dihydroxybenzoate + 5-Methyltetrahydrofolate (R10136, EC 2.1.1.341). Catalysed by vanillate/3-O-methylgallate O-demethylase: E7744_01440, E7744_01750.
Phenol => Catechol. Phenol + Oxygen + NADPH + H+ <=> Catechol + NADP+ + H2O (R00815, EC 1.14.13.7). Catalysed by phenol 2-monooxygenase (NADPH): E7744_13750.
3-O-Methylgallate => Gallate. 3-O-Methylgallate + Tetrahydrofolate <=> Gallate + 5-Methyltetrahydrofolate (R09271, EC 2.1.1.341). Catalysed by vanillate/3-O-methylgallate O-demethylase: E7744_01440, E7744_01750.
